Histidine metabolism in Nocardiopsis halotolerans DSM 44410
Subsystem of EMBL GEMs Nocardiopsis halotolerans DSM 44410, a genome-scale metabolic model of Nocardiopsis halotolerans DSM 44410. It holds 16 reactions and 19 genes.
The model file names no subsystems; reactions are grouped by the subsystem or pathway that their identifiers have in BiGG, VMH, KEGG or MetaCyc, so a group may be only a fragment of its pathway.

1. Allantoate amidinohydrolase  reversible, EC 3.5.3.4
   Allantoate + H2O ⇌ (-)-Ureidoglycolate + Urea  (cytosol)
   Genes: WP_017571681.1 or WP_017573010.1

2. Phosphoribosylpyrophosphate synthetase, EC 2.7.6.1
   ATP + Alpha-D-Ribose 5-phosphate ⇌ AMP + H+ + 5-Phospho-alpha-D-ribose 1-diphosphate  (cytosol)
   Genes: WP_017571293.1

3. ATP phosphoribosyltransferase, EC 2.4.2.17
   ATP + 5-Phospho-alpha-D-ribose 1-diphosphate → Diphosphate + 1-(5-Phosphoribosyl)-ATP  (cytosol)
   Genes: WP_026122885.1

4. Phosphoribosyl-ATP pyrophosphatase, EC 3.6.1.31
   H2O + 1-(5-Phosphoribosyl)-ATP → H+ + Diphosphate + 1-(5-Phosphoribosyl)-AMP  (cytosol)
   Genes: WP_013156366.1

5. Phosphoribosyl-AMP cyclohydrolase, EC 3.5.4.19
   H2O + 1-(5-Phosphoribosyl)-AMP → 1-(5-Phosphoribosyl)-5-[(5-phosphoribosylamino)methylideneamino]imidazole-4-carboxamide  (cytosol)
   Genes: WP_017573563.1

6. 1-(5-phosphoribosyl)-5-[(5-phosphoribosylamino)methylideneamino)imidazole-4-carboxamide isomerase, EC 5.3.1.16
   1-(5-Phosphoribosyl)-5-[(5-phosphoribosylamino)methylideneamino]imidazole-4-carboxamide ⇌ 5-[(5-phospho-1-deoxyribulos-1-ylamino)methylideneamino]-1-(5-phosphoribosyl)imidazole-4-carboxamide  (cytosol)
   Genes: WP_017573569.1

7. Imidazole-glycerol-3-phosphate synthase, EC 4.1.3.-
   L-Glutamine + 5-[(5-phospho-1-deoxyribulos-1-ylamino)methylideneamino]-1-(5-phosphoribosyl)imidazole-4-carboxamide → 5-Amino-1-(5-Phospho-D-ribosyl)imidazole-4-carboxamide + D-erythro-1-(Imidazol-4-yl)glycerol 3-phosphate + L-Glutamate + H+  (cytosol)
   Genes: WP_017573568.1

8. Imidazoleglycerol-phosphate dehydratase, EC 4.2.1.19
   D-erythro-1-(Imidazol-4-yl)glycerol 3-phosphate → H2O + 3-(Imidazol-4-yl)-2-oxopropyl phosphate  (cytosol)
   Genes: WP_026122983.1

9. Histidinol-phosphate transaminase, EC 2.6.1.9
   L-Glutamate + 3-(Imidazol-4-yl)-2-oxopropyl phosphate → 2-Oxoglutarate + L-Histidinol phosphate  (cytosol)
   Genes: WP_017573300.1 or WP_017573573.1 or WP_040684811.1

10. Histidinol-phosphatase, EC 3.1.3.15
   H2O + L-Histidinol phosphate → L-Histidinol + Phosphate  (cytosol)
   Genes: WP_017569592.1 or WP_017572208.1

11. Histidinol dehydrogenase, EC 1.1.1.23
   H2O + L-Histidinol + 2 NAD+ → 3 H+ + L-Histidine + 2 NADH  (cytosol)
   Genes: WP_086003373.1

12. Histidase r, EC 4.3.1.3
   L-Histidine → Ammonium + Urocanate  (cytosol)
   Genes: WP_017573015.1

13. Urocanase, EC 4.2.1.49
   H2O + Urocanate → 4-Imidazolone-5-propanoate  (cytosol)

14. Imidazolonepropionase, EC 3.5.2.7
   H2O + 4-Imidazolone-5-propanoate → H+ + N-Formimidoyl-L-glutamate  (cytosol)
   Genes: WP_017571715.1 or WP_017573008.1

15. FORGLUIH, EC 3.5.3.13
   2 H+ + H2O + N-Formimidoyl-L-glutamate → Ammonia + N-Formyl-L-glutamate  (cytosol)
   Genes: WP_017573009.1

16. N-Formyl-L-glutamate amidohydrolase, EC 3.5.1.68
   H2O + N-Formyl-L-glutamate → Formate + L-Glutamate + 2 H+  (cytosol)

Genes: WP_017571681.1, WP_017573010.1, WP_026122885.1, WP_017573009.1, WP_017573015.1, WP_086003373.1, WP_017569592.1, WP_017572208.1, WP_017573300.1, WP_017573573.1, WP_040684811.1, WP_017573568.1, WP_026122983.1, WP_017571715.1, WP_017573008.1, WP_017573563.1, WP_013156366.1, WP_017573569.1, WP_017571293.1